TRAV16: predicted functional interactions
Reactome functional interaction network. Organism: Homo sapiens.

TRAV16 has a predicted functional interaction (classifier score) with CD8A (0.88), SLAMF6 (0.88), TRAC (0.88), TRAV12-2 (0.88), TRAV12-3 (0.89), TRAV13-1 (0.89), TRAV17 (0.89), TRAV21 (0.89), TRAV3 (0.89), TRAV4 (0.88), TRAV8-6 (0.89), TRAV9-2 (0.88), TRBC1 (0.89), TRBV19 (0.89), TRBV20-1 (0.89), TRBV28 (0.89), TRBV3-1 (0.88), TRBV5-1 (0.89), TRBV7-9 (0.89).